FAD biosynthesis in Nonomuraea jiangxiensis

Class: Cofactor biosynthesis. Proteins placed by automatic annotation (unreviewed entries).

Sub-pathway: FAD from FMN
Step 1 of 1: FAD synthase (EC 2.7.7.2); riboflavin kinase (EC 2.7.1.26). Genes: SAMN05421869_13290 (A0A1G9NSQ8)
  FMN + ATP + H(+) = FAD + diphosphate [RHEA:17237]
  riboflavin + ATP = FMN + ADP + H(+) [RHEA:14357]
